Organism: Polynucleobacter duraquae. Proteins placed by automatic annotation (unreviewed entries).

Sub-pathway: UDP-alpha-D-glucuronate from UDP-alpha-D-glucose
Step 1 of 1: UDP-glucose 6-dehydrogenase (EC 1.1.1.22). Genes: CL55_00015760 (A0A0E3V186)
  UDP-alpha-D-glucose + 2 NAD(+) + H2O = UDP-alpha-D-glucuronate + 2 NADH + 3 H(+) [RHEA:23596]

Pathway: UDP-alpha-D-glucuronate biosynthesis (nucleotide-sugar biosynthesis) in Polynucleobacter duraquae.
